NAD biosynthesis in Isosphaera pallida ATCC 43644

Genome GCF_000186345.1 (Planctomycetota); 7 of 9 orthologous groups present.

- NadB, Aspartate oxidase (COG0029; EC 1.4.3.16): ISOP_RS16885 (WP_013566021.1, 597 aa)
  L-aspartate + O2 = iminosuccinate + H2O2
- NadA, Quinolinate synthase (COG0379; EC 2.5.1.72): ISOP_RS14505 (WP_013565574.1, 326 aa)
  iminosuccinate + dihydroxyacetone phosphate = quinolinate + phosphate + 2 H2O + H(+)
- NadC, Nicotinate-nucleotide pyrophosphorylase (COG0157; EC 2.4.2.19): ISOP_RS14870 (WP_013565638.1, 314 aa)
  nicotinate beta-D-ribonucleotide + CO2 + diphosphate = quinolinate + 5-phospho-alpha-D-ribose 1-diphosphate + 2 H(+)
- PncB, Nicotinate phosphoribosyltransferase (COG1488; EC 6.3.4.21): ISOP_RS07525 (WP_013564286.1, 462 aa)
  5-phospho-alpha-D-ribose 1-diphosphate + nicotinate + ATP + H2O = nicotinate beta-D-ribonucleotide + ADP + phosphate + diphosphate
- NadD, Nicotinate mononucleotide adenylyltransferase (COG1057; EC 2.7.7.18): ISOP_RS14400 (WP_013565553.1, 219 aa)
  nicotinate beta-D-ribonucleotide + ATP + H(+) = deamido-NAD(+) + diphosphate
- NadE, NAD+ synthase (COG0171; EC 6.3.1.5): ISOP_RS07710 (WP_013564316.1, 692 aa)
  deamido-NAD(+) + NH4(+) + ATP = AMP + diphosphate + NAD(+) + H(+)
- PncC, Nicotinamide mononucleotide deamidase (COG1546; EC 3.5.1.42): ISOP_RS05765 (WP_013563963.1, 440 aa)
  beta-nicotinamide D-ribonucleotide + H2O = nicotinate beta-D-ribonucleotide + NH4(+)
Not found in this genome: NadR (COG1056), NadR3 (COG3172)
